Organism: Pseudoalteromonas peptidolytica F12-50-A1. Proteins placed by automatic annotation (unreviewed entries).

Sub-pathway: L-threonine from L-aspartate
Step 1 of 5: aspartate kinase (EC 2.7.2.4). Genes: lysC (PPEP_a3830, A0A8I0MWA9), PPEP_a1521 (A0A8I0MX65), lysC (PPEP_a0489, A0A8I0T2P2)
  L-aspartate + ATP = 4-phospho-L-aspartate + ADP [RHEA:23776]
Step 1 of 5: aspartate kinase (EC 2.7.2.4); homoserine dehydrogenase (EC 1.1.1.3). Genes: thrA (PPEP_a0379, A0A8I0MTD8), metL (PPEP_a1495, A0A8I0MXD4)
  L-aspartate + ATP = 4-phospho-L-aspartate + ADP [RHEA:23776]
  L-homoserine + NAD(+) = L-aspartate 4-semialdehyde + NADH + H(+) [RHEA:15757]
  L-homoserine + NADP(+) = L-aspartate 4-semialdehyde + NADPH + H(+) [RHEA:15761]
Step 2 of 5: aspartate-semialdehyde dehydrogenase (EC 1.2.1.11). Genes: asd (PPEP_a3920, A0A8I0T4G8), asd (PPEP_b0630, A0A8I0T6X8)
  L-aspartate 4-semialdehyde + phosphate + NADP(+) = 4-phospho-L-aspartate + NADPH + H(+) [RHEA:24284]
Step 4 of 5: homoserine kinase (EC 2.7.1.39). Genes: thrB1 (PPEP_a0380, A0A8I0MUI3)
  L-homoserine + ATP = O-phospho-L-homoserine + ADP + H(+) [RHEA:13985]
Step 5 of 5: threonine synthase (EC 4.2.3.1). Genes: thrC (PPEP_a0381, A0A8I0MUC6)
  O-phospho-L-homoserine + H2O = L-threonine + phosphate [RHEA:10840]

Pathway: L-threonine biosynthesis (amino-acid biosynthesis) in Pseudoalteromonas peptidolytica F12-50-A1.
